A KEGG organism pathway
Organism: Theobroma cacao (cacao) (Eukaryotes > Plants > Eudicots > Mallow family)
Derived from the reference map by orthology, which does not show that the pathway is active here.

[Reaction sequence 1]
1. Propanoyl-CoA <=> Propenoyl-CoA. Propanoyl-CoA + Oxygen <=> Propenoyl-CoA + Hydrogen peroxide (R12356, EC 1.3.3.6). Catalysed by acyl-CoA oxidase: ACX4 (18597524), ACX1 (18606225), 18608795, ACX2 (18611597).
2. Propenoyl-CoA <=> 3-Hydroxypropionyl-CoA. 3-Hydroxypropionyl-CoA <=> Propenoyl-CoA + H2O (R03045, EC 4.2.1.17). Catalysed by enoyl-CoA hydratase: ECHIA (18603666).
3. 3-Hydroxypropionyl-CoA => 3-Hydroxypropanoate. 3-Hydroxypropanoate + CoA <=> 3-Hydroxypropionyl-CoA + H2O (R03158, EC 3.1.2.4). Catalysed by 3-hydroxyisobutyryl-CoA hydrolase: 18587706, 18588641, 18601304, 18606241, 18608468, 18612263, 18614399.
4. 3-Hydroxypropanoate <=> 3-Oxopropanoate. 3-Hydroxypropanoate + NAD+ <=> 3-Oxopropanoate + NADH + H+ (R01608, EC 1.1.1.59). Catalysed by 3-hydroxyisobutyrate/3-hydroxypropionate dehydrogenase: 18595071.
5. 3-Oxopropanoate => Acetyl-CoA. 3-Oxopropanoate + CoA + NAD+ <=> Acetyl-CoA + CO2 + NADH + H+ (R00705, EC 1.2.1.18, 1.2.1.27). Catalysed by malonate-semialdehyde dehydrogenase (acetylating) / methylmalonate-semialdehyde dehydrogenase: 18608183, ALDH6B2 (18608184), 18611437. Alternatively: 3-Oxopropanoate + CoA + NADP+ <=> Acetyl-CoA + CO2 + NADPH + H+ (R00706, EC 1.2.1.18). Catalysed by malonate-semialdehyde dehydrogenase (acetylating) / methylmalonate-semialdehyde dehydrogenase: 18608183, ALDH6B2, 18611437.

[Further reactions]
  (2S,3R)-3-Hydroxybutane-1,2,3-tricarboxylate <=> Succinate. (2S,3R)-3-Hydroxybutane-1,2,3-tricarboxylate <=> Pyruvate + Succinate (R00409, EC 4.1.3.30). Catalysed by isocitrate/methylisocitrate lyase: ICL (18610079).
  Propanoyl-CoA <=> Propionyladenylate. Propionyladenylate + CoA <=> AMP + Propanoyl-CoA (R00926, EC 6.2.1.1). Catalysed by acetyl-CoA synthetase: ACS (18601189).
  Propionyladenylate <=> Propanoate. ATP + Propanoate <=> Diphosphate + Propionyladenylate (R01354, EC 6.2.1.1). Catalysed by acetyl-CoA synthetase: ACS.
  Thiamin diphosphate + 2-Oxobutanoate => 2-(alpha-Hydroxypropyl)thiamine diphosphate. 2-Oxobutanoate + Thiamin diphosphate <=> 2-(alpha-Hydroxypropyl)thiamine diphosphate + CO2 (R10996, EC 1.2.4.4). Catalysed by 2-oxoisovalerate dehydrogenase E1 component subunit alpha: 18592465, 18592466, 18611885; 2-oxoisovalerate dehydrogenase E1 component subunit beta: 18589127.
  2-(alpha-Hydroxypropyl)thiamine diphosphate + Enzyme N6-(lipoyl)lysine <=> Enzyme N6-(S-propyldihydrolipoyl)lysine + Thiamin diphosphate (R10997, EC 1.2.4.4). Catalysed by 2-oxoisovalerate dehydrogenase E1 component subunit alpha: 18592465, 18592466, 18611885; 2-oxoisovalerate dehydrogenase E1 component subunit beta: 18589127.
  Enzyme N6-(S-propyldihydrolipoyl)lysine => Enzyme N6-(dihydrolipoyl)lysine + Propanoyl-CoA. Propanoyl-CoA + Enzyme N6-(dihydrolipoyl)lysine <=> CoA + Enzyme N6-(S-propyldihydrolipoyl)lysine (R10998, EC 2.3.1.168). Catalysed by 2-oxoisovalerate dehydrogenase E2 component (dihydrolipoyl transacylase): BCE2 (18603535).
  Enzyme N6-(dihydrolipoyl)lysine => Enzyme N6-(lipoyl)lysine. Enzyme N6-(dihydrolipoyl)lysine + NAD+ <=> Enzyme N6-(lipoyl)lysine + NADH + H+ (R07618, EC 1.8.1.4). Catalysed by dihydrolipoyl dehydrogenase: LPD1 (18603617), 18603721.
  Acetyl-CoA => Malonyl-CoA. ATP + Acetyl-CoA + HCO3- <=> ADP + Orthophosphate + Malonyl-CoA (R00742, EC 6.4.1.2). Catalysed by acetyl-CoA carboxylase, biotin carboxylase subunit: CAC2 (18589496); acetyl-CoA carboxylase carboxyl transferase subunit alpha: CAC3 (18597606), 18614175; acetyl-CoA carboxylase carboxyl transferase subunit beta: accD (9978125); acetyl-CoA carboxylase biotin carboxyl carrier protein: 108660431, CAC1 (18599284), 18601625; acetyl-CoA carboxylase / biotin carboxylase 1: 18592201.
  Malonyl-CoA => Acetyl-CoA. Malonyl-CoA <=> Acetyl-CoA + CO2 (R00233, EC 4.1.1.9). Catalysed by malonyl-CoA decarboxylase: 18597215.
  (S)-Methylmalonate semialdehyde => Propanoyl-CoA. (S)-Methylmalonate semialdehyde + CoA + NAD+ <=> Propanoyl-CoA + CO2 + NADH + H+ (R00935, EC 1.2.1.27). Catalysed by malonate-semialdehyde dehydrogenase (acetylating) / methylmalonate-semialdehyde dehydrogenase: 18608183, ALDH6B2, 18611437.
  Succinate <=> Succinyl-CoA. GTP + Succinate + CoA <=> GDP + Orthophosphate + Succinyl-CoA (R00432, EC 6.2.1.4). Catalysed by succinyl-CoA synthetase alpha subunit: 18608485; succinyl-CoA synthetase beta subunit: 18613097.
  2-Hydroxybutanoic acid <=> 2-Oxobutanoate. 2-Hydroxybutanoic acid + NAD+ <=> 2-Oxobutanoate + NADH + H+ (R01000, EC 1.1.1.27). Catalysed by L-lactate dehydrogenase: 18606285.

[Compounds on the reference map, across all species]
Acetyl-CoA; Oxaloacetate; Succinate; Thiamin diphosphate; Malonyl-CoA; Succinyl-CoA; beta-Alanine; Propanoyl-CoA; 2-Oxobutanoate; Glycerone phosphate; Propanoate; (S)-Lactate; 3-Oxopropanoate; (S)-Lactaldehyde; Propanal; Acrylic acid; Methylglyoxal; Propane-1,2-diol; (S)-Methylmalonyl-CoA; Propynoate; Lactoyl-CoA; Propenoyl-CoA; 3-Hydroxypropanoate; (R)-Methylmalonyl-CoA; Methylmalonate; 2-Methylcitrate; beta-Alanyl-CoA; Propanoyl phosphate; (Z)-But-2-ene-1,2,3-tricarboxylate; (2S,3R)-3-Hydroxybutane-1,2,3-tricarboxylate; Hydroxyacetone; 3-Hydroxypropionyl-CoA; Propane-1-ol; Propionyladenylate; 2-Hydroxybutanoic acid; 3-Oxopropionyl-CoA; (S)-Methylmalonate semialdehyde; Enzyme N6-(lipoyl)lysine; Enzyme N6-(dihydrolipoyl)lysine; 2-(alpha-Hydroxypropyl)thiamine diphosphate; Enzyme N6-(S-propyldihydrolipoyl)lysine; 2-Methyl-trans-aconitate

The pathway described above: Propanoate metabolism - Theobroma cacao (cacao)
KEGG pathway tcc00640
Class: Metabolism > Carbohydrate metabolism

[Related pathways]
  Glycolysis / Gluconeogenesis; Citrate cycle (TCA cycle); Glycine, serine and threonine metabolism; Cysteine and methionine metabolism; Valine, leucine and isoleucine degradation; beta-Alanine metabolism; Pyruvate metabolism; C5-Branched dibasic acid metabolism; Pantothenate and CoA biosynthesis
